Dimethylallyl diphosphate biosynthesis in Kitasatospora acidiphila

Class: Isoprenoid biosynthesis. Proteins placed by automatic annotation (unreviewed entries).

Sub-pathway: dimethylallyl diphosphate from (2E)-4-hydroxy-3-methylbutenyl diphosphate
Step 1 of 1: 4-hydroxy-3-methylbut-2-enyl diphosphate reductase (EC 1.17.7.4). Genes: ispH (E6W39_16975, A0A540W3K3)
  dimethylallyl diphosphate + 2 oxidized [2Fe-2S]-[ferredoxin] + H2O = (2E)-4-hydroxy-3-methylbut-2-enyl diphosphate + 2 reduced [2Fe-2S]-[ferredoxin] + 2 H(+) [RHEA:24825]
  isopentenyl diphosphate + 2 oxidized [2Fe-2S]-[ferredoxin] + H2O = (2E)-4-hydroxy-3-methylbut-2-enyl diphosphate + 2 reduced [2Fe-2S]-[ferredoxin] + 2 H(+) [RHEA:24488]

Sub-pathway: dimethylallyl diphosphate from isopentenyl diphosphate
Step 1 of 1: isopentenyl-diphosphate Delta-isomerase (EC 5.3.3.2). Genes: idi (E6W39_34710, A0A540WBZ2)
  isopentenyl diphosphate = dimethylallyl diphosphate [RHEA:23284]
